A KEGG organism pathway
Organism: Dyadobacter chenwenxiniae (Prokaryotes > Bacteria > Bacteroidota > Dyadobacter)
Projected from a reference pathway through KEGG orthologs, so not all of it need apply to this organism.

Reaction sequence 1
Step 1: L-Aspartate => 4-Phospho-L-aspartate. ATP + L-Aspartate <=> ADP + 4-Phospho-L-aspartate (R00480, EC 2.7.2.4). Catalysed by aspartate kinase: MUK70_23305; bifunctional aspartokinase / homoserine dehydrogenase 1: thrA (MUK70_27155).
Step 2: 4-Phospho-L-aspartate => L-Aspartate 4-semialdehyde. L-Aspartate 4-semialdehyde + Orthophosphate + NADP+ <=> 4-Phospho-L-aspartate + NADPH + H+ (R02291, EC 1.2.1.11). Catalysed by aspartate-semialdehyde dehydrogenase: MUK70_23925.
Step 3: L-Aspartate 4-semialdehyde => (2S,4S)-4-Hydroxy-2,3,4,5-tetrahydrodipicolinate. L-Aspartate 4-semialdehyde + Pyruvate <=> (2S,4S)-4-Hydroxy-2,3,4,5-tetrahydrodipicolinate + H2O (R10147, EC 4.3.3.7). Catalysed by 4-hydroxy-tetrahydrodipicolinate synthase: MUK70_22630.
Step 4: (2S,4S)-4-Hydroxy-2,3,4,5-tetrahydrodipicolinate => 2,3,4,5-Tetrahydrodipicolinate. 2,3,4,5-Tetrahydrodipicolinate + NAD+ + H2O <=> (2S,4S)-4-Hydroxy-2,3,4,5-tetrahydrodipicolinate + NADH + H+ (R04198, EC 1.17.1.8). Catalysed by 4-hydroxy-tetrahydrodipicolinate reductase: dapB (MUK70_02255), MUK70_09830. Alternatively: 2,3,4,5-Tetrahydrodipicolinate + NADP+ + H2O <=> (2S,4S)-4-Hydroxy-2,3,4,5-tetrahydrodipicolinate + NADPH + H+ (R04199, EC 1.17.1.8). Catalysed by 4-hydroxy-tetrahydrodipicolinate reductase: dapB, MUK70_09830.
Step 5: 2,3,4,5-Tetrahydrodipicolinate <=> LL-2,6-Diaminoheptanedioate. LL-2,6-Diaminoheptanedioate + 2-Oxoglutarate <=> 2,3,4,5-Tetrahydrodipicolinate + L-Glutamate + H2O (R07613, EC 2.6.1.83). Catalysed by LL-diaminopimelate aminotransferase: MUK70_27215.
Step 6: LL-2,6-Diaminoheptanedioate <=> meso-2,6-Diaminoheptanedioate (R02735, EC 5.1.1.7). Catalysed by diaminopimelate epimerase: dapF (MUK70_16305).
Step 7: meso-2,6-Diaminoheptanedioate => L-Lysine. meso-2,6-Diaminoheptanedioate <=> L-Lysine + CO2 (R00451, EC 4.1.1.20). Catalysed by diaminopimelate decarboxylase: lysA (MUK70_28115).

Reaction sequence 2 (genes listed for only part of it)
Step 1: L-Aspartate => 4-Phospho-L-aspartate. Reaction R00480 (MUK70_23305, thrA), as in step 1 of reaction sequence 1.
Step 2: 4-Phospho-L-aspartate => L-Aspartate 4-semialdehyde. Reaction R02291 (MUK70_23925), as in step 2 of reaction sequence 1.
Step 3: L-Aspartate 4-semialdehyde => (2S,4S)-4-Hydroxy-2,3,4,5-tetrahydrodipicolinate. Reaction R10147 (MUK70_22630), as in step 3 of reaction sequence 1.
Step 4: (2S,4S)-4-Hydroxy-2,3,4,5-tetrahydrodipicolinate => 2,3,4,5-Tetrahydrodipicolinate. Reaction R04198 (dapB, MUK70_09830), as in step 4 of reaction sequence 1. Alternatively: Reaction R04199 (dapB, MUK70_09830), as in step 4 of reaction sequence 1.
Step 5: 2,3,4,5-Tetrahydrodipicolinate => N-Succinyl-2-L-amino-6-oxoheptanedioate. Succinyl-CoA + 2,3,4,5-Tetrahydrodipicolinate + H2O <=> CoA + N-Succinyl-2-L-amino-6-oxoheptanedioate (R04365, EC 2.3.1.117). Catalysed by 2,3,4,5-tetrahydropyridine-2,6-dicarboxylate N-succinyltransferase: MUK70_07200.
Step 6: N-Succinyl-2-L-amino-6-oxoheptanedioate <=> N-Succinyl-LL-2,6-diaminoheptanedioate. N-Succinyl-LL-2,6-diaminoheptanedioate + 2-Oxoglutarate <=> N-Succinyl-2-L-amino-6-oxoheptanedioate + L-Glutamate (R04475, EC 2.6.1.17). Catalysed by acetylornithine/N-succinyldiaminopimelate aminotransferase: MUK70_20030.
Step 7: N-Succinyl-LL-2,6-diaminoheptanedioate => LL-2,6-Diaminoheptanedioate. Reaction R02734. No gene is listed for this step.
Step 8: LL-2,6-Diaminoheptanedioate <=> meso-2,6-Diaminoheptanedioate. Reaction R02735 (dapF), as in step 6 of reaction sequence 1.
Step 9: meso-2,6-Diaminoheptanedioate => L-Lysine. Reaction R00451 (lysA), as in step 7 of reaction sequence 1.

Further reactions
- meso-2,6-Diaminoheptanedioate => UDP-N-acetylmuramoyl-L-alanyl-gamma-D-glutamyl-meso-2,6-diaminopimelate. ATP + UDP-N-acetylmuramoyl-L-alanyl-D-glutamate + meso-2,6-Diaminoheptanedioate <=> ADP + Orthophosphate + UDP-N-acetylmuramoyl-L-alanyl-gamma-D-glutamyl-meso-2,6-diaminopimelate (R02788, EC 6.3.2.13). Catalysed by UDP-N-acetylmuramoyl-L-alanyl-D-glutamate--2,6-diaminopimelate ligase: MUK70_24380.
- UDP-N-acetylmuramoyl-L-alanyl-gamma-D-glutamyl-meso-2,6-diaminopimelate => UDP-N-acetylmuramoyl-L-alanyl-D-glutamyl-6-carboxy-L-lysyl-D-alanyl-D-alanine. ATP + UDP-N-acetylmuramoyl-L-alanyl-gamma-D-glutamyl-meso-2,6-diaminopimelate + D-Alanyl-D-alanine <=> ADP + Orthophosphate + UDP-N-acetylmuramoyl-L-alanyl-D-glutamyl-6-carboxy-L-lysyl-D-alanyl-D-alanine (R04617, EC 6.3.2.10). Catalysed by Alr-MurF fusion protein: MUK70_16815; UDP-N-acetylmuramoyl-tripeptide--D-alanyl-D-alanine ligase: MUK70_19505.
- L-Homoserine <=> L-Aspartate 4-semialdehyde. L-Homoserine + NAD+ <=> L-Aspartate 4-semialdehyde + NADH + H+ (R01773, EC 1.1.1.3). Catalysed by bifunctional aspartokinase / homoserine dehydrogenase 1: thrA.
- L-Homoserine <=> L-Aspartate 4-semialdehyde. L-Homoserine + NADP+ <=> L-Aspartate 4-semialdehyde + NADPH + H+ (R01775, EC 1.1.1.3). Catalysed by bifunctional aspartokinase / homoserine dehydrogenase 1: thrA.

The pathway described above: Lysine biosynthesis - Dyadobacter chenwenxiniae
KEGG pathway dcn00300
Class: Metabolism > Amino acid metabolism

Modules complete in this genome
- Lysine biosynthesis, DAP aminotransferase pathway, aspartate => lysine (M00527)
